A KEGG organism pathway
Organism: Castor canadensis (American beaver) (Eukaryotes > Animals > Mammals > Rodents)
The steps and any description are KEGG's general ones. This genome's genes are matched to them by orthology.

Genes
Dntt (109693658): LOW QUALITY PROTEIN: DNA nucleotidylexotransferase [K00977; EC 2.7.7.31]
Poll (109691320): DNA polymerase lambda isoform X1 [K03512; EC 2.7.7.7, 4.2.99.-]
Polm (109685913): LOW QUALITY PROTEIN: DNA-directed DNA\/RNA polymerase mu [K03513; EC 2.7.7.7]
Fen1 (109685641): flap endonuclease 1 [K04799; EC 3.1.-.-]
Prkdc (109688672): DNA-dependent protein kinase catalytic subunit isoform X1 [K06642; EC 2.7.11.1]
Lig4 (109699345): DNA ligase 4 isoform X1 [K10777; EC 6.5.1.1]
Mre11 (109698942): double-strand break repair protein MRE11A isoform X1 [K10865]
Rad50 (109694179): LOW QUALITY PROTEIN: DNA repair protein RAD50 [K10866; EC 3.6.-.-]
Xrcc6 (109689375): X-ray repair cross-complementing protein 6 [K10884]
Xrcc5 (109682960): LOW QUALITY PROTEIN: X-ray repair cross-complementing protein 5 [K10885]
Xrcc4 (109688600): DNA repair protein XRCC4 isoform X1 [K10886]
Dclre1c (109691514): protein artemis [K10887; EC 3.1.-.-]
Nhej1 (109691067): non-homologous end-joining factor 1 [K10980]

This pathway is Non-homologous end-joining - Castor canadensis (American beaver).
KEGG pathway ccan03450
Class: Genetic Information Processing > Replication and repair
